Biosynthesis of unsaturated fatty acids in Acinetobacter colistiniresistens
Subsystem of 1217696.3 (emmamglass/ProbioticsAndWomensHealth), a genome-scale metabolic model of Acinetobacter colistiniresistens. It holds 3 reactions and 18 genes.
The model file names no subsystems; reactions are grouped by the subsystem or pathway that their identifiers have in BiGG, VMH, KEGG or MetaCyc, so a group may be only a fragment of its pathway.
Gene identifiers with a prefix, such as ajn:BVL33_05765, appear to be sequence matches in KEGG and can belong to other species.

1. rxn07573 (rxn07573_c), EC 1.1.1.-
   3-Oxostearoyl-CoA + NADPH + H+ <-> 3-Hydroxystearoyl-CoA + NADP  (cytosol)
   Genes: ajn:BVL33_05765 or ads:FPL17_07325 or bae:BATR1942_08135 or dwd:DSCW_59070 or cyj:Cyan7822_4673 or beo:BEH_15590 or ads:FPL17_10130 or pta:HPL003_06725 or bthv:CQJ30_01880 or pala:CO695_12740 or pasa:BAOM_2815 or rhoz:GXP67_27180 or ads:FPL17_09130 or aac:Aaci_2186 or kol:Kole_0050 or sti:Sthe_3439

2. rxn07725 (rxn07725_c), EC 4.2.1.-
   (6Z,9Z,12Z,15Z,18Z,21Z)-3-Hydroxytetracosahexa-6,9,12,15,18,21- enoyl-CoA <-> (2E,6Z,9Z,12Z,15Z,18Z,21Z)-Tetracosahepta-2,6,9,12,15,18,21-enoyl- CoA + H2O  (cytosol)
   Genes: ahl:AHTJS_03190 or ads:FPL17_12680

3. rxn07741 (rxn07741_c), EC 4.2.1.-
   (6Z,9Z,12Z,15Z,18Z)-3-Hydroxytetracosapenta-6,9,12,15,18-enoyl-CoA <-> (2E,6Z,9Z,12Z,15Z,18Z)-Tetracosahexa-2,6,9,12,15,18-enoyl-CoA + H2O  (cytosol)
   Genes: ahl:AHTJS_03190 or ads:FPL17_12680